Gut microbiome atlas model msp_0057: Glycerolipid metabolism
Organism: Roseburia sp. CAG:45 & sp. 2789STDY5608886 (metagenomic species pangenome msp_0057)
15 reactions.
The model file names no subsystems; reactions are grouped by the subsystem or pathway that their identifiers have in BiGG, VMH, KEGG or MetaCyc, so a group may be only a fragment of its pathway.

1. ATP:glycerone phosphotransferase (rxn00744), EC 2.7.1.29
   ATP + Glycerone => ADP + Glycerone-phosphate  (cytosol)

2. Glycerol:NAD+ oxidoreductase (rxn00763), EC 1.1.1.1, 1.1.1.2, 1.1.1.21, 1.1.1.72
   NADH + H+ + D-Glyceraldehyde => NAD + Glycerol  (cytosol)

3. ATP:glycerol 3-phosphotransferase (rxn00615), EC 2.7.1.30
   ATP + Glycerol => ADP + Glycerol-3-phosphate  (cytosol)

4. acyl-CoA:sn-glycerol-3-phosphate 1-O-acyltransferase (rxn05901), EC 2.3.1.15
   Glycerol-3-phosphate + Acyl-CoA => CoA + 1-Acyl-sn-glycerol 3-phosphate  (cytosol)

5. 1-acylglycerol-3-phosphate O-acyltransferase (rxn06140), EC 2.3.1.51
   1-Acyl-sn-glycerol 3-phosphate + Acyl-CoA => CoA + 1,2-diacyl-sn-glycerol 3-phosphate  (cytosol)

6. Glycerol:NADP+ oxidoreductase (rxn00765), EC 1.1.1.1, 1.1.1.2, 1.1.1.21, 1.1.1.72
   NADPH + H+ + D-Glyceraldehyde => NADP + Glycerol  (cytosol)

7. D-Glyceraldehyde:NAD+ oxidoreductase (rxn01286), EC 1.2.1.3
   H2O + NAD + D-Glyceraldehyde => NADH + 2 H+ + Glycerate  (cytosol)

8. Digalactosyl-diacylglycerol galactohydrolase (rxn11609), EC 3.2.1.22
   H2O + DGDG => Galactose + MGDG  (cytosol)

9. Glycerol-ester acylhydrolase (rxn00983), EC 3.1.1.23, 3.1.1.79
   H2O + Glyceride => Carboxylic acid + H+ + Glycerol  (cytosol)

10. ATP:1,2-diacylglycerol 3-phosphotransferase (rxn06139), EC 2.7.1.107
   ATP + 1,2-Diacyl-sn-glycerol => ADP + 1,2-diacyl-sn-glycerol 3-phosphate  (cytosol)

11. 1,2-Diacyl-sn-glycerol acylhydrolase (rxn06217), EC 3.1.1.3, 3.1.1.79
   H2O + 1,2-Diacyl-sn-glycerol => Carboxylic acid + H+ + Glyceride  (cytosol)

12. UDPglucose:1,2-diacylglycerol 3-D-glucosyltransferase (rxn06219), EC 2.4.1.157
   UDP-glucose + 1,2-Diacyl-sn-glycerol <=> UDP + Glcbeta1->3acyl2Gro  (cytosol)

13. Diglucosyl diacylglycerol synthase (rxn06671), EC 2.4.1.-
   UDP-glucose + Glcbeta1->3acyl2Gro <=> UDP + Diglucosyl-diacylglycerol  (cytosol)

14. Phosphatidylglycerol:membrane-derived-oligosaccharide-D-glucose (rxn06850), EC 2.7.8.20
   Phosphatidylglycerol + Diglucosyl-diacylglycerol <=> 1,2-Diacyl-sn-glycerol + Glycerophosphoglycoglycerolipid  (cytosol)

15. UDP-sulfoquinovose:diacylglycerol alpha-D-sulfoquinovosyltransferase (rxn07172), EC 2.4.1.-
   UDP-6-sulfoquinovose + 1,2-Diacyl-sn-glycerol <=> UDP + SQDG  (cytosol)